# Cell wall organisation > cutin and suberin > cuticular lipid formation > alkane-forming pathway > CER1-CER3 alkane-forming complex > aldehyde decarbonylase component CER1

Organism: Saccharum spontaneum
Source: MapMan bin assignment (PLAZA 5.0)

Genes assigned to this bin (10):
Sspon.01G0019190-4D, Sspon.01G0043770-2D, Sspon.04G0030850-1C, Sspon.01G0019190-3C, Sspon.04G0008150-1P, Sspon.01G0019190-1A, Sspon.01G0019190-2B, Sspon.04G0008150-1A, Sspon.04G0008150-2B, Sspon.01G0043770-1B

Identifier: 21.9.1.7.1.1
Parent bin: Cell wall organisation > cutin and suberin > cuticular lipid formation > alkane-forming pathway > CER1-CER3 alkane-forming complex
